MapMan bin: DNA damage response > photoreactivation
Species: Spirodela polyrhiza
Database: MapMan bin assignment (MapMan store resource 545)
Identifier: 14.9
Parent bin: DNA damage response
Child terms with annotated genes: DNA damage response > photoreactivation > 6-4-type photolyase (UVR3) (1); DNA damage response > photoreactivation > class II photolyase (PHR1) (1)

DNA damage response > photoreactivation > 6-4-type photolyase (UVR3) (1):
- spipo21g0005400

DNA damage response > photoreactivation > class II photolyase (PHR1) (1):
- spipo1g0090400
